RNA processing > RNA surveillance > exosome complex > associated co-factor activities > SUPERKILLER (SKI) regulation complex > component SKI8/VIP3
Salvia bowleyana, MapMan bin assignment (PLAZA 5.0)

Identifier: 16.4.1.2.6.3
Parent bin: RNA processing > RNA surveillance > exosome complex > associated co-factor activities > SUPERKILLER (SKI) regulation complex

Genes assigned to this bin (1):
- SalBow1G7018
